suberin monomers biosynthesis

Organism: Ananas comosus
Source: PineappleCyc enzyme list, placed on PMN pathways by enzyme name (computationally predicted pathway/genome database)

Identifier: PWY-1121
Pathway class: Metabolic Clusters; Plant Cell Structures
Linked pathways: docosanoyl-CoA -> very long chain fatty acid biosynthesis; palmitoyl-CoA -> palmitate biosynthesis II (bacteria and plants); oleoyl-CoA -> oleate biosynthesis I (plants); L-phenylalanine -> L-phenylalanine biosynthesis II
Evidence in the reference record: experimental
References: PMID 19525321

Summary (from the reference record of this pathway):
Suberin is a polymeric plant cell wall constituent mainly found in the epidermal tissues of underground plant parts. Suberin consists of two domains, a polyaromatic and a polyaliphatic domain. The polyaromatics are predominately located within the primary cell wall, and the polyaliphatics are located between the primary cell wall and the plasmalemma. The two domains are supposed to be cross-linked. The exact qualitative and quantitative composition of suberin monomers varies in different species. The major monomers found in the potato tuber polyaliphatics are ω-hydroxyacids (mainly 18-hydroxyoleate) and α,ω-diacids (mainly octadecenedioate). The monomers of the polyaromatics are hydroxycinnamic acids and derivatives. N-feruloyltyramine is a major aromatic monomer found in suberized potato tubers. In addition to the aromatics and aliphatics components, glycerol has been reported a major suberin component in potato. The role of glycerol is proposed to interlink aliphatic monomers, and possibly also to link polyaliphatics to polyaromatics, during suberin polymer assembly. The polymerization step of aromatic monomers has been shown to involve a peroxidase reaction. Note that the biosynthesis of suberin aliphatic monomers shares the same upstream reactions with cutin biosynthesis, and the biosynthesis of aromatics shares the same upstream reactions with lignin biosynthesis. Although both suberin and cutin contain aliphatic monomers, suberin differs from cutin by the chain length of aliphatic monomers, which can range from C16 to C32. The pathway depicted here represents the biosynthesis of the major suberin monomers, namely 18-hydroxyoleate, octadecenedioate, and N-feruloyltyramine, characterized in potato, as well as very long chain aliphatic monomers found in many plants.

Steps:
1. L-phenylalanine => trans-cinnamate + ammonium (EC 4.3.1.25, 4.3.1.24; PHENYLALANINE-AMMONIA-LYASE-RXN)
   enzyme: phenylalanine ammonia-lyase, encoded by Aco013943, Aco027752, Aco020618, Aco007727, Aco006987, Aco010091
2. H+ + trans-cinnamate + dioxygen + NADPH => H2O + NADP+ + 4-coumarate (EC 1.14.13.11; TRANS-CINNAMATE-4-MONOOXYGENASE-RXN)
   enzyme: cinnamate 4-hydroxylase, encoded by Aco012235, Aco008311, Aco011149, Aco007124
3. H+ + 4-coumarate + NADPH + dioxygen => trans-caffeate + H2O + NADP+ (EC 1.14.14.96; RXN-1103)
   enzyme: 4-coumarte,NADPH:oxygen oxidoreductase (3-hydroxylating), encoded by Aco023780, Aco021909, Aco004121
4. trans-caffeate + coenzyme A + ATP => (E)-caffeoyl-CoA + AMP + diphosphate (EC 6.2.1.12; RXN-1126)
   no enzyme is linked to this step in the database
5. S-adenosyl-L-methionine + (E)-caffeoyl-CoA => H+ + feruloyl-CoA + S-adenosyl-L-homocysteine (EC 2.1.1.104; CAFFEOYL-COA-O-METHYLTRANSFERASE-RXN)
   enzyme: caffeoyl-CoA O-methyltransferase, encoded by Aco000942, Aco000839, Aco000838, Aco000946, Aco017493, Aco018902, Aco011498, Aco013273
6. S-adenosyl-L-methionine + trans-caffeate => H+ + ferulate + S-adenosyl-L-homocysteine (EC 2.1.1.68; RXN-1104)
   enzyme: caffeate O-methyltransferase, encoded by Aco017493
   follows step 3
7. ferulate + ATP + coenzyme A => feruloyl-CoA + AMP + diphosphate (EC 6.2.1.34; 6.2.1.34-RXN)
   no enzyme is linked to this step in the database
8. feruloyl-CoA + tyramine => H+ + N-feruloyltyramine + coenzyme A (EC 2.3.1.110; TYRAMINE-N-FERULOYLTRANSFERASE-RXN)
   no enzyme is linked to this step in the database
   follows step 5
9. oleoyl-CoA + H2O => H+ + oleate + coenzyme A (EC 3.1.2.2; RXN-9666)
   no enzyme is linked to this step in the database
10. oleate + dioxygen + a reduced [NADPH-hemoprotein reductase] => 18-hydroxyoleate + an oxidized [NADPH-hemoprotein reductase] + H2O (EC 1.14.14.80; RXN-16400)
   enzyme: oleate 18-hydroxylase, encoded by Aco004159
11. 18-hydroxyoleate + NADP+ => 18-oxo-oleate + NADPH + H+ (EC 1.1.1; RXN-16416)
   enzyme: 18-hydroxyoleate dehydrogenase, encoded by Aco015554, Aco013906, Aco023706, Aco005758
12. 18-oxo-oleate + NADP+ + H2O => α,ω-9Z-octadecenedioate + NADPH + 2 H+ (EC 1.2.1; RXN-16417)
   no enzyme is linked to this step in the database
13. α,ω-9Z-octadecenedioate + coenzyme A + ATP => ω-carboxy-(9Z)-octadec-9-enoyl-CoA + diphosphate + AMP (EC 6.2.1.3; RXN-16418)
   no enzyme is linked to this step in the database
14. palmitoyl-CoA + H2O => H+ + palmitate + coenzyme A (EC 3.1.2.2; PALMITOYL-COA-HYDROLASE-RXN)
   enzyme: palmitoyl-CoA thioesterase, encoded by Aco012026, Aco011337, Aco011373
15. palmitate + dioxygen + a reduced [NADPH-hemoprotein reductase] => 16-hydroxypalmitate + an oxidized [NADPH-hemoprotein reductase] + H2O (EC 1.14.14.80; RXN-16398)
   no enzyme is linked to this step in the database
16. 16-hydroxypalmitate + coenzyme A + ATP => 16-hydroxypalmitoyl-CoA + diphosphate + AMP (EC 6.2.1.3; RXN-16389)
   no enzyme is linked to this step in the database
17. docosanoyl-CoA + NADPH + dioxygen + H+ => 22-hydroxy-docosanoyl-CoA + NADP+ + H2O (EC 1.14.13; RXN-12155)
   no enzyme is linked to this step in the database
18. 22-hydroxy-docosanoyl-CoA + NADP+ => 22-oxo-docosanoyl-CoA + NADPH + H+ (EC 1.1.1; RXN-12156)
   no enzyme is linked to this step in the database
19. 22-oxo-docosanoyl-CoA + NADP+ + H2O => 22-carboxy-docosanoyl-CoA + NADPH + 2 H+ (EC 1.2.1; RXN-12157)
   no enzyme is linked to this step in the database

Genes (29): Aco013943, Aco027752, Aco020618, Aco007727, Aco006987, Aco010091, Aco012235, Aco008311, Aco011149, Aco007124, Aco023780, Aco021909, Aco004121, Aco000942, Aco000839, Aco000838, Aco000946, Aco017493, Aco018902, Aco011498, Aco013273, Aco004159, Aco015554, Aco013906, Aco023706, Aco005758, Aco012026, Aco011337, Aco011373
